PIK3R1: predicted functional interactions
Reactome functional interaction network. Organism: Homo sapiens.

PIK3R1 has a predicted functional interaction (classifier score) with ABL1 (0.91), ARAF (0.93), ARHGAP17 (0.89), CAV1 (0.90), CD40 (0.91), DOK1 (0.92), EP300 (0.92), FOS (0.92), IL6ST (0.88), ITK (0.90), KIF13A (0.89), LAT (0.92), LCP2 (0.88), MYO16 (0.91), NYAP1 (0.91), NYAP2 (0.91), PDE4D (0.89), PIK3CG (0.92), PIK3R2 (0.97), PIK3R3 (0.90), PLCG1 (0.95), PTPRA (0.88), RACGAP1 (0.91), SNX9 (0.93), SPP1 (0.91), THRB (0.95), TIRAP (0.91), ZAP70 (0.91).